Murein Recycling in Acidovorax delafieldii CCH4 A2
Subsystem of EMBL GEMs Acidovorax delafieldii CCH4 A2, a genome-scale metabolic model of Acidovorax delafieldii CCH4 A2. It holds 27 reactions and 16 genes.
The model file names no subsystems; reactions are grouped by the subsystem or pathway that their identifiers have in BiGG, VMH, KEGG or MetaCyc, so a group may be only a fragment of its pathway.

reaction | equation | compartment | EC | gene rule | PMID
ALAGLUE: L-alanyl-gamma-glutamate epimerase | L-alanine-D-glutamate <-> L-alanine-L-glutamate | cytosol | 5.1.1.20 | WP_060977881.1 | -
LALGP: L-alanyl-gamma-L-glutamate peptidase | L-alanine-L-glutamate + H2O -> L-Alanine + L-Glutamate | cytosol | 3.4.13.18 | - | -
MDDEP4pp: Murein D,D-endopeptidase (murein4px4px4p) (periplasm) | H2O + Three disacharide linked murein units (tetrapeptide crosslinked tetrapeptide (A2pm->D-ala) & tetrapeptide corsslinked tetrapeptide (A2pm->D-ala)) (middle of chain) -> Three disacharide linked murein units (tetrapeptide crosslinked tetrapeptide (A2pm->D-ala), one uncrosslinked tetrapaptide) (middle of chain) | periplasm | - | - | -
MLTGY4pp: Murein lytic transglycosylase (murein4px4p4p) (periplasm) | Three disacharide linked murein units (tetrapeptide crosslinked tetrapeptide (A2pm->D-ala), one uncrosslinked tetrapaptide) (middle of chain) -> N-Acetyl-D-glucosamine(anhydrous)N-Acetylmuramyl-tetrapeptide + Two disacharide linked murein units, tetrapeptide corsslinked tetrapeptide (A2pm->D-ala) (middle of chain) | periplasm | - | WP_060977597.1 or WP_060978535.1 or WP_067511808.1 or WP_082730667.1 | -
AGM4PApp: N-Acetyl-D-glucosamine(anhydrous)N-Acetylmuramyl-tetrapeptide amidase (periplasm) | N-Acetyl-D-glucosamine(anhydrous)N-Acetylmuramyl-tetrapeptide + H2O -> L-alanine-D-glutamate-meso-2,6-diaminoheptanedioate-D-alanine + N-Acetyl-D-glucosamine(anhydrous)N-Acetylmuramic acid | periplasm | - | WP_060977513.1 | -
4PEPTabcpp: Tetrapeptide (LalaDgluMdapDala) transport via ABC system (periplasm) | ATP [cytosol] + H2O [cytosol] + L-alanine-D-glutamate-meso-2,6-diaminoheptanedioate-D-alanine [periplasm] -> L-alanine-D-glutamate-meso-2,6-diaminoheptanedioate-D-alanine [cytosol] + ADP [cytosol] + H+ [cytosol] + Phosphate [cytosol] | several | - | - | -
4PCP: Tetrapeptide L,D-carboxypeptidase | L-alanine-D-glutamate-meso-2,6-diaminoheptanedioate-D-alanine + H2O -> L-alanine-D-glutamate-meso-2,6-diaminoheptanedioate + D-Alanine | cytosol | - | - | -
UM3PL: UDP-N-acetylmuramate:L-alanyl-gamma-D-glutamyl-meso-diaminopimelate ligase | L-alanine-D-glutamate-meso-2,6-diaminoheptanedioate + ATP + UDP-N-acetylmuramate -> ADP + H+ + Phosphate + UDP-N-acetylmuramoyl-L-alanyl-D-gamma-glutamyl-meso-2,6-diaminopimelate | cytosol | - | - | -
AGMt2pp: GlcNAc-anhMurNAc transport in via proton symport (periplasm) | N-Acetyl-D-glucosamine(anhydrous)N-Acetylmuramic acid [periplasm] + H+ [periplasm] -> N-Acetyl-D-glucosamine(anhydrous)N-Acetylmuramic acid [cytosol] + H+ [cytosol] | several | - | WP_067512089.1 | -
AGMH: N-Acetyl-D-glucosamine(anhydrous)N-Acetylmuramyl beta -1,4-N-acetylglucosaminidase | N-Acetyl-D-glucosamine(anhydrous)N-Acetylmuramic acid + H2O -> N-Acetyl-D-glucosamine + 1,6-anhydrous-N-Acetylmuramate | cytosol | - | WP_060978054.1 or WP_060978124.1 | -
ACGAMK: N-acetylglucosamine kinase | N-Acetyl-D-glucosamine + ATP -> N-Acetyl-D-glucosamine 6-phosphate + ADP + H+ | cytosol | 2.7.1.59 | - | -
ANHMK: 1,6-anhydrous-N-Acetylmuramate kinase | 1,6-anhydrous-N-Acetylmuramate + ATP + H2O -> N-acetylmuramate 6-phosphate + ADP + H+ | cytosol | - | - | -
AGM4Pt2pp: GlcNAc-anhMurNAc tetrapeptide transport in via proton symport (periplasm) | N-Acetyl-D-glucosamine(anhydrous)N-Acetylmuramyl-tetrapeptide [periplasm] + H+ [periplasm] -> N-Acetyl-D-glucosamine(anhydrous)N-Acetylmuramyl-tetrapeptide [cytosol] + H+ [cytosol] | several | - | WP_067512089.1 | -
AGM4PA: N-Acetyl-D-glucosamine(anhydrous)N-Acetylmuramyl-tetrapeptide amidase | N-Acetyl-D-glucosamine(anhydrous)N-Acetylmuramyl-tetrapeptide + H2O -> L-alanine-D-glutamate-meso-2,6-diaminoheptanedioate-D-alanine + N-Acetyl-D-glucosamine(anhydrous)N-Acetylmuramic acid | cytosol | - | WP_060977168.1 | -
AGM4PH: N-Acetyl-D-glucosamine(anhydrous)N-Acetylmuramyl-tetrapeptide beta -1,4-N-acetylglucosaminidase | N-Acetyl-D-glucosamine(anhydrous)N-Acetylmuramyl-tetrapeptide + H2O -> N-Acetyl-D-glucosamine + 1,6-anhydrous-N-Acetylmuramyl-tetrapeptide | cytosol | - | WP_060978054.1 or WP_060978124.1 | -
AM4PA: Anhydrous-N-Acetylmuramyl-tetrapeptide amidase | 1,6-anhydrous-N-Acetylmuramyl-tetrapeptide + H2O -> L-alanine-D-glutamate-meso-2,6-diaminoheptanedioate-D-alanine + 1,6-anhydrous-N-Acetylmuramate | cytosol | - | WP_060977168.1 | -
MDDEP1pp: Murein D,D-endopeptidase (murein4px4p) (periplasm) | H2O + Two disacharide linked murein units, tetrapeptide corsslinked tetrapeptide (A2pm->D-ala) (middle of chain) -> Two linked disacharide tetrapeptide murein units (uncrosslinked, middle of chain) | periplasm | - | - | -
MLTGY1pp: Murein lytic transglycosylase (murein4p4p) (periplasm) | Two linked disacharide tetrapeptide murein units (uncrosslinked, middle of chain) -> 2 N-Acetyl-D-glucosamine(anhydrous)N-Acetylmuramyl-tetrapeptide | periplasm | - | WP_060977597.1 or WP_060978535.1 or WP_067511808.1 or WP_082730667.1 | -
MLDEP2pp: Murein L,D-endopeptidase (murein5px3p) (periplasm) | H2O + Two disacharide linked murein units, pentapeptide corsslinked tripeptide (A2pm->A2pm) (middle of chain) -> Two linked disacharide pentapeptide and tripeptide murein units (uncrosslinked, middle of chain) | periplasm | - | WP_060976945.1 or WP_060977007.1 or WP_060977722.1 or WP_060978034.1 or WP_060979662.1 or WP_067512708.1 | -
MLTGY2pp: Murein lytic transglycosylase (murein4p3p) (periplasm) | Two linked disacharide tetrapeptide and tripeptide murein units (uncrosslinked, middle of chain) -> N-Acetyl-D-glucosamine(anhydrous)N-Acetylmuramyl-tripeptide + N-Acetyl-D-glucosamine(anhydrous)N-Acetylmuramyl-tetrapeptide | periplasm | - | WP_060977597.1 or WP_060978535.1 or WP_067511808.1 or WP_082730667.1 | -
AGM3PApp: N-Acetyl-D-glucosamine(anhydrous)N-Acetylmuramyl-tripeptide amidase (periplasm) | N-Acetyl-D-glucosamine(anhydrous)N-Acetylmuramyl-tripeptide + H2O -> L-alanine-D-glutamate-meso-2,6-diaminoheptanedioate + N-Acetyl-D-glucosamine(anhydrous)N-Acetylmuramic acid | periplasm | - | WP_060977513.1 | -
3PEPTabcpp: Tripeptide (LalaDgluMdap) transport via ABC system (periplasm) | ATP [cytosol] + H2O [cytosol] + L-alanine-D-glutamate-meso-2,6-diaminoheptanedioate [periplasm] -> L-alanine-D-glutamate-meso-2,6-diaminoheptanedioate [cytosol] + ADP [cytosol] + H+ [cytosol] + Phosphate [cytosol] | several | - | - | -
AGM3Pt2pp: GlcNAc-anhMurNAc tripeptide transport in via proton symport (periplasm) | N-Acetyl-D-glucosamine(anhydrous)N-Acetylmuramyl-tripeptide [periplasm] + H+ [periplasm] -> N-Acetyl-D-glucosamine(anhydrous)N-Acetylmuramyl-tripeptide [cytosol] + H+ [cytosol] | several | - | WP_067512089.1 | -
AGM3PA: N-Acetyl-D-glucosamine(anhydrous)N-Acetylmuramyl-tripeptide amidase | N-Acetyl-D-glucosamine(anhydrous)N-Acetylmuramyl-tripeptide + H2O -> L-alanine-D-glutamate-meso-2,6-diaminoheptanedioate + N-Acetyl-D-glucosamine(anhydrous)N-Acetylmuramic acid | cytosol | - | WP_060977168.1 | -
AGM3PH: N-Acetyl-D-glucosamine(anhydrous)N-Acetylmuramyl-tripeptide beta -1,4-N-acetylglucosaminidase | N-Acetyl-D-glucosamine(anhydrous)N-Acetylmuramyl-tripeptide + H2O -> N-Acetyl-D-glucosamine + 1,6-anhydrous-N-Acetylmuramyl-tripeptide | cytosol | - | WP_060978054.1 or WP_060978124.1 | -
AM3PA: Anhydrous-N-Acetylmuramyl-tripeptide amidase | 1,6-anhydrous-N-Acetylmuramyl-tripeptide + H2O -> L-alanine-D-glutamate-meso-2,6-diaminoheptanedioate + 1,6-anhydrous-N-Acetylmuramate | cytosol | - | WP_060977168.1 | -
MLTGY3pp: Murein lytic transglycosylase (murein3p3p) (periplasm) | Two linked disacharide tripeptide murein units (uncrosslinked, middle of chain) -> 2 N-Acetyl-D-glucosamine(anhydrous)N-Acetylmuramyl-tripeptide | periplasm | - | WP_060977597.1 or WP_060978535.1 or WP_067511808.1 or WP_082730667.1 | -